# Photosynthesis > photophosphorylation > photosystem II > assembly > chaperone-like assembly factor (SCO2/CYO1)

Organism: Medicago truncatula
Source: MapMan bin assignment (PLAZA 5.0)

Genes assigned to this bin (1):
- Medtr4g086255

Identifier: 1.1.1.3.16
Parent bin: Photosynthesis > photophosphorylation > photosystem II > assembly
